# Protein translocation > mitochondrion > inner mitochondrion membrane presequence-dependent insertion system

Organism: Lupinus albus
Source: MapMan bin assignment (PLAZA 5.0)

Protein translocation > mitochondrion > inner mitochondrion membrane presequence-dependent insertion system > membrane insertase (Oxa1) (3):
- Lalb_Chr20g0108181
- Lalb_Chr25g0283571
- Lalb_Chr25g0283581

Identifier: 23.2.5
Parent bin: Protein translocation > mitochondrion
Child terms with annotated genes: Protein translocation > mitochondrion > inner mitochondrion membrane presequence-dependent insertion system > membrane insertase (Oxa1) (3)
